MapMan bin: Cell wall organisation > cell wall proteins > expansin activities > beta-class expansin
Species: Elaeis guineensis
Database: MapMan bin assignment (PLAZA 5.0)
Identifier: 21.4.2.3
Parent bin: Cell wall organisation > cell wall proteins > expansin activities

Genes assigned to this bin (1):
- p5.00_sc00255_p0010
